MapMan bin: RNA biosynthesis > RNA polymerase II-dependent transcription > transcription co-activation > MEDIATOR complex > tail module > component MED23
Species: Brassica oleracea
Database: MapMan bin assignment (PLAZA 5.0)
Identifier: 15.3.4.4.3.7
Parent bin: RNA biosynthesis > RNA polymerase II-dependent transcription > transcription co-activation > MEDIATOR complex > tail module

Genes assigned to this bin (2):
- BolC5t30944H
- BolC7t42575H
